A KEGG organism pathway
Organism: Larus michahellis (yellow-legged gull) (Eukaryotes > Animals > Birds > other Neoaves)
Derived from the reference map by orthology, which does not show that the pathway is active here.
Only part of this genome's gene assignments is listed here.

Reactions
* Phenylpyruvate <=> L-Phenylalanine. L-Phenylalanine + 2-Oxoglutarate <=> Phenylpyruvate + L-Glutamate (R00694, EC 2.6.1.1, 2.6.1.5). Catalysed by tyrosine aminotransferase: TAT (141741673); aspartate aminotransferase, cytoplasmic: GOT1 (141745040); aspartate aminotransferase, mitochondrial: GOT2 (141741995).
* 3-(4-Hydroxyphenyl)pyruvate <=> L-Tyrosine. L-Tyrosine + 2-Oxoglutarate <=> 3-(4-Hydroxyphenyl)pyruvate + L-Glutamate (R00734, EC 2.6.1.1, 2.6.1.5). Catalysed by tyrosine aminotransferase: TAT; aspartate aminotransferase, cytoplasmic: GOT1; aspartate aminotransferase, mitochondrial: GOT2.
* L-Phenylalanine => Phenylpyruvate. L-Phenylalanine + H2O + Oxygen <=> Phenylpyruvate + Ammonia + Hydrogen peroxide (R00689, EC 1.4.3.2). Catalysed by L-amino-acid oxidase: IL4I1 (141735139).
* L-Tyrosine => 3-(4-Hydroxyphenyl)pyruvate. L-Tyrosine + H2O + Oxygen <=> 3-(4-Hydroxyphenyl)pyruvate + Ammonia + Hydrogen peroxide (R00729, EC 1.4.3.2). Catalysed by L-amino-acid oxidase: IL4I1.

Name of this pathway: Phenylalanine, tyrosine and tryptophan biosynthesis - Larus michahellis (yellow-legged gull)
KEGG pathway lmic00400
Class: Metabolism > Amino acid metabolism
